Organism: Oryza sativa ssp. japonica
Source: MapMan bin assignment (PLAZA 5.0)

Genes assigned to this bin (1):
- LOC4342471 (small RNA 2'-O-methyltransferase)

MapMan bin: RNA processing > mRNA silencing > miRNA/siRNA methyltransferase (HEN1)
Identifier: 16.9.3
Parent bin: RNA processing > mRNA silencing
